A KEGG organism pathway
Organism: Synechocystis sp. PCC 6803 (Prokaryotes > Bacteria > Cyanobacteriota > Synechocystis)
Derived from the reference map by orthology, which does not show that the pathway is active here.

Reaction sequence 1 (genes listed for only part of it)
(1) GTP => 2,5-Diamino-6-(5-phospho-D-ribosylamino)pyrimidin-4(3H)-one. GTP + 4 H2O <=> Formate + 2,5-Diamino-6-(5-phospho-D-ribosylamino)pyrimidin-4(3H)-one + 2 Orthophosphate (R00425, EC 3.5.4.25). Catalysed by 3,4-dihydroxy 2-butanone 4-phosphate synthase / GTP cyclohydrolase II: ribA (sll1894).
(2) 2,5-Diamino-6-(5-phospho-D-ribosylamino)pyrimidin-4(3H)-one => 5-Amino-6-(5'-phosphoribosylamino)uracil. 2,5-Diamino-6-(5-phospho-D-ribosylamino)pyrimidin-4(3H)-one + H2O <=> 5-Amino-6-(5'-phosphoribosylamino)uracil + Ammonia (R03459, EC 3.5.4.26). Catalysed by diaminohydroxyphosphoribosylaminopyrimidine deaminase / 5-amino-6-(5-phosphoribosylamino)uracil reductase: ribG (slr0066).
(3) 5-Amino-6-(5'-phosphoribosylamino)uracil => 5-Amino-6-(5'-phospho-D-ribitylamino)uracil. 5-Amino-6-(5'-phospho-D-ribitylamino)uracil + NADP+ <=> 5-Amino-6-(5'-phosphoribosylamino)uracil + NADPH + H+ (R03458, EC 1.1.1.193). Catalysed by diaminohydroxyphosphoribosylaminopyrimidine deaminase / 5-amino-6-(5-phosphoribosylamino)uracil reductase: ribG.
(4) 5-Amino-6-(5'-phospho-D-ribitylamino)uracil => 5-Amino-6-(1-D-ribitylamino)uracil. Reaction R07280. No gene is listed for this step.
(5) New starting compound: D-Ribulose 5-phosphate => L-3,4-Dihydroxybutan-2-one 4-phosphate. D-Ribulose 5-phosphate <=> L-3,4-Dihydroxybutan-2-one 4-phosphate + Formate (R07281, EC 4.1.99.12). Catalysed by 3,4-dihydroxy 2-butanone 4-phosphate synthase / GTP cyclohydrolase II: ribA.
(6) 5-Amino-6-(1-D-ribitylamino)uracil + L-3,4-Dihydroxybutan-2-one 4-phosphate => 6,7-Dimethyl-8-(D-ribityl)lumazine. 5-Amino-6-(1-D-ribitylamino)uracil + L-3,4-Dihydroxybutan-2-one 4-phosphate <=> 6,7-Dimethyl-8-(D-ribityl)lumazine + 2 H2O + Orthophosphate (R04457, EC 2.5.1.78). Catalysed by 6,7-dimethyl-8-ribityllumazine synthase: ribH (sll1282).
(7) 6,7-Dimethyl-8-(D-ribityl)lumazine => Riboflavin. 2 6,7-Dimethyl-8-(D-ribityl)lumazine <=> Riboflavin + 5-Amino-6-(1-D-ribitylamino)uracil (R00066, EC 2.5.1.9). Catalysed by riboflavin synthase: ribC (sll0300).
(8) Riboflavin => FMN. ATP + Riboflavin <=> ADP + FMN (R00549, EC 2.7.1.26). Catalysed by riboflavin kinase / FMN adenylyltransferase: slr1882.
(9) FMN => FAD. ATP + FMN <=> Diphosphate + FAD (R00161, EC 2.7.7.2). Catalysed by riboflavin kinase / FMN adenylyltransferase: slr1882.

Further reactions
  Dimethylallyl phosphate + Reduced FMN => Prenylated FMNH2. Dimethylallyl phosphate + Reduced FMN <=> Prenylated FMNH2 + Orthophosphate (R11225, EC 2.5.1.129). Catalysed by flavin prenyltransferase: ubiX (slr1099).
  Dimethylallyl diphosphate => Dimethylallyl phosphate. Dimethylallyl diphosphate + H2O <=> Dimethylallyl phosphate + Orthophosphate (R12896, EC 3.6.1.-). Catalysed by ADP-ribose diphosphatase: sll1054.

Compounds on the reference map, across all species
FAD; GTP; FMN; D-Ribulose 5-phosphate; Dimethylallyl diphosphate; Riboflavin; Ribitol; Reduced riboflavin; 5-Amino-6-(5'-phosphoribosylamino)uracil; 2,5-Diamino-6-(5-phospho-D-ribosylamino)pyrimidin-4(3H)-one; FADH2; Prenol; Lumichrome; Reduced FMN; Dimethylbenzimidazole; 6,7-Dimethyl-8-(D-ribityl)lumazine; 5-Amino-6-(5'-phospho-D-ribitylamino)uracil; 5-Amino-6-(1-D-ribitylamino)uracil; 7-Hydroxy-6-methyl-8-ribityllumazine; L-3,4-Dihydroxybutan-2-one 4-phosphate; 2-Amino-5-formylamino-6-(5-phospho-D-ribosylamino)pyrimidin-4(3H)-one; 2,5-Diamino-6-(5-phospho-D-ribitylamino)pyrimidin-4(3H)-one; Dimethylallyl phosphate; Prenylated FMNH2

Name of this pathway: Riboflavin metabolism - Synechocystis sp. PCC 6803
KEGG pathway syn00740
Class: Metabolism > Metabolism of cofactors and vitamins

Related pathways
  Pentose phosphate pathway; Pentose and glucuronate interconversions; Purine metabolism; Porphyrin metabolism; Terpenoid backbone biosynthesis

References
  Vitreschak AG et al. Regulation of riboflavin biosynthesis and transport genes in bacteria by transcriptional and translational attenuation. Nucleic Acids Res 30:3141-51 (2002) doi:10.1093/nar/30.14.3141
  Fischer M et al. Biosynthesis of riboflavin: 6,7-dimethyl-8-ribityllumazine synthase of Schizosaccharomyces pombe. Eur J Biochem 269:519-26 (2002) doi:10.1046/j.0014-2956.2001.02674.x
  Haase I et al. Temperature-dependent presteady state kinetics of lumazine synthase from the hyperthermophilic eubacterium Aquifex aeolicus. J Biol Chem 278:37909-15 (2003) doi:10.1074/jbc.M303090200
  Fischer M et al. Structures and reaction mechanisms of riboflavin synthases of eubacterial and archaeal origin. Biochem Soc Trans 33:780-4 (2005) doi:10.1042/BST0330780
